# Mismatch repair - Methylocella tundrae
KEGG pathway mtun03430
Organism: Methylocella tundrae (Prokaryotes > Bacteria > Alphaproteobacteria > Methylocella)
Projected from a reference pathway through KEGG orthologs, so not all of it need apply to this organism.
Class: Genetic Information Processing > Replication and repair

Genes:
ligA (MTUNDRAET4_1802): DNA ligase, NAD(+)-dependent [K01972; EC 6.5.1.2]
dnaE (MTUNDRAET4_3424): DNA polymerase III subunit alpha [K02337; EC 2.7.7.7]
dnaN (MTUNDRAET4_2244): Beta sliding clamp [K02338; EC 2.7.7.7]
MTUNDRAET4_3856: DNA polymerase III chi subunit HolC [K02339; EC 2.7.7.7]
MTUNDRAET4_0477: DNA polymerase III, delta subunit (modular protein) [K02340; EC 2.7.7.7]
MTUNDRAET4_1133: AAA ATPase [K02341; EC 2.7.7.7]
MTUNDRAET4_0108.1: Exonuclease RNase T and DNA polymerase III [K02342; EC 2.7.7.7]
dnaQ (MTUNDRAET4_3027): DNA polymerase III subunit epsilon [K02342; EC 2.7.7.7]
dnaX (MTUNDRAET4_0411): DNA polymerase III subunit gamma/tau [K02343; EC 2.7.7.7]
MTUNDRAET4_0104.2: Single-strand binding protein family protein [K03111]
ssb (MTUNDRAET4_0992): Single-stranded DNA-binding protein [K03111]
ssb (MTUNDRAET4_3839): Single-stranded DNA-binding protein [K03111]
mutS (MTUNDRAET4_2636): DNA mismatch repair protein MutS [K03555]
mutL (MTUNDRAET4_3964): DNA mismatch repair protein MutL [K03572]
xseA (MTUNDRAET4_0834): Exodeoxyribonuclease 7 large subunit [K03601; EC 3.1.11.6]
xseB (MTUNDRAET4_0722): Exodeoxyribonuclease 7 small subunit [K03602; EC 3.1.11.6]
MTUNDRAET4_0050.2: DNA helicase [K03657; EC 5.6.2.4]
MTUNDRAET4_0214.2: DNA helicase [K03657; EC 5.6.2.4]
MTUNDRAET4_0265.2: DNA helicase (fragment) [K03657; EC 5.6.2.4]
MTUNDRAET4_1182: DNA helicase [K03657; EC 5.6.2.4]
MTUNDRAET4_3794: DNA helicase [K03657; EC 5.6.2.4]
MTUNDRAET4_0131: DNA methyltransferase [K06223; EC 2.1.1.72]
recJ (MTUNDRAET4_3392): single-stranded-DNA-specific exonuclease [K07462; EC 3.1.-.-]
